A KEGG organism pathway
Organism: Sinorhizobium meliloti GR4 (Prokaryotes > Bacteria > Alphaproteobacteria > Sinorhizobium)
Projected from a reference pathway through KEGG orthologs, so not all of it need apply to this organism.

Reaction sequence 1 (genes listed for only part of it)
1. GTP => Formamidopyrimidine nucleoside triphosphate. GTP + H2O <=> Formamidopyrimidine nucleoside triphosphate (R00428, EC 3.5.4.16). Catalysed by GTP cyclohydrolase IA: C770_GR4Chr1440.
2. Formamidopyrimidine nucleoside triphosphate => 2,5-Diaminopyrimidine nucleoside triphosphate. Formamidopyrimidine nucleoside triphosphate + H2O <=> 2,5-Diaminopyrimidine nucleoside triphosphate + Formate (R05046, EC 3.5.4.16). Catalysed by GTP cyclohydrolase IA: C770_GR4Chr1440.
3. 2,5-Diaminopyrimidine nucleoside triphosphate <=> 2,5-Diamino-6-(5'-triphosphoryl-3',4'-trihydroxy-2'-oxopentyl)-amino-4-oxopyrimidine (R05048, EC 3.5.4.16). Catalysed by GTP cyclohydrolase IA: C770_GR4Chr1440.
4. 2,5-Diamino-6-(5'-triphosphoryl-3',4'-trihydroxy-2'-oxopentyl)-amino-4-oxopyrimidine => 7,8-Dihydroneopterin 3'-triphosphate. 7,8-Dihydroneopterin 3'-triphosphate + H2O <=> 2,5-Diamino-6-(5'-triphosphoryl-3',4'-trihydroxy-2'-oxopentyl)-amino-4-oxopyrimidine (R04639, EC 3.5.4.16). Catalysed by GTP cyclohydrolase IA: C770_GR4Chr1440.
5. 7,8-Dihydroneopterin 3'-triphosphate => Dihydroneopterin phosphate. Reaction R04638. No gene is listed for this step.
6. Dihydroneopterin phosphate => 7,8-Dihydroneopterin. Reaction R04621. No gene is listed for this step.
  Alternative to steps 5-6: 7,8-Dihydroneopterin 3'-triphosphate => 7,8-Dihydroneopterin. 7,8-Dihydroneopterin 3'-triphosphate + 3 H2O <=> 7,8-Dihydroneopterin + 3 Orthophosphate (R04620, EC 3.1.3.1). Catalysed by alkaline phosphatase D: C770_GR4Chr3230.
7. 7,8-Dihydroneopterin => 6-(Hydroxymethyl)-7,8-dihydropterin. 7,8-Dihydroneopterin <=> Glycolaldehyde + 6-(Hydroxymethyl)-7,8-dihydropterin (R03504, EC 4.1.2.25). Catalysed by 7,8-dihydroneopterin aldolase/epimerase/oxygenase: C770_GR4Chr1861.
8. 6-(Hydroxymethyl)-7,8-dihydropterin => 6-Hydroxymethyl-7,8-dihydropterin diphosphate. ATP + 6-(Hydroxymethyl)-7,8-dihydropterin <=> AMP + 6-Hydroxymethyl-7,8-dihydropterin diphosphate (R03503, EC 2.7.6.3). Catalysed by 2-amino-4-hydroxy-6-hydroxymethyldihydropteridine diphosphokinase: C770_GR4Chr1860.
9. From the product of step 7: 6-(Hydroxymethyl)-7,8-dihydropterin => Dihydropteroate. 6-(Hydroxymethyl)-7,8-dihydropterin + 4-Aminobenzoate <=> Dihydropteroate + H2O (R03066, EC 2.5.1.15). Catalysed by dihydropteroate synthase: C770_GR4Chr1862.
10. From the product of step 8: 6-Hydroxymethyl-7,8-dihydropterin diphosphate => Dihydropteroate. 6-Hydroxymethyl-7,8-dihydropterin diphosphate + 4-Aminobenzoate <=> Diphosphate + Dihydropteroate (R03067, EC 2.5.1.15). Catalysed by dihydropteroate synthase: C770_GR4Chr1862.
11. Dihydropteroate => Dihydrofolate. ATP + Dihydropteroate + L-Glutamate <=> ADP + Orthophosphate + Dihydrofolate (R02237, EC 6.3.2.12, 6.3.2.17). Catalysed by dihydrofolate synthase / folylpolyglutamate synthase: C770_GR4Chr0031.
12. Dihydrofolate <=> Tetrahydrofolate. Tetrahydrofolate + NAD+ <=> Dihydrofolate + NADH + H+ (R00936, EC 1.5.1.3). Catalysed by dihydrofolate reductase: C770_GR4Chr2179. Alternatively: Tetrahydrofolate + NADP+ <=> Dihydrofolate + NADPH + H+ (R00939, EC 1.5.1.3). Catalysed by dihydrofolate reductase: C770_GR4Chr2179.

Reaction sequence 2
1. GTP => (8S)-3',8-Cyclo-7,8-dihydroguanosine 5'-triphosphate. GTP + S-Adenosyl-L-methionine + Reduced acceptor <=> (8S)-3',8-Cyclo-7,8-dihydroguanosine 5'-triphosphate + 5'-Deoxyadenosine + L-Methionine + Acceptor (R09394, EC 4.1.99.22). Catalysed by GTP 3',8-cyclase: C770_GR4Chr1919.
2. (8S)-3',8-Cyclo-7,8-dihydroguanosine 5'-triphosphate => Precursor Z. (8S)-3',8-Cyclo-7,8-dihydroguanosine 5'-triphosphate + H2O <=> Precursor Z + Diphosphate (R11372, EC 4.6.1.17). Catalysed by cyclic pyranopterin monophosphate synthase: C770_GR4Chr1703.
3. Precursor Z => Molybdopterin. Precursor Z + 2 Thiocarboxy-[sulfur-carrier protein] <=> Molybdopterin + 2 Sulfur-carrier protein (R09395, EC 2.8.1.12). Catalysed by molybdopterin synthase catalytic subunit: C770_GR4Chr1178.
4. Molybdopterin => Adenylated molybdopterin. ATP + Molybdopterin <=> Diphosphate + Adenylated molybdopterin (R09726, EC 2.7.7.75). Catalysed by molybdopterin adenylyltransferase: C770_GR4Chr0840.
5. Adenylated molybdopterin => Molybdoenzyme molybdenum cofactor. Adenylated molybdopterin + Molybdate <=> Molybdoenzyme molybdenum cofactor + AMP + H2O (R09735, EC 2.10.1.1). Catalysed by molybdopterin molybdotransferase: C770_GR4Chr1704.

Reaction sequence 3 (genes listed for only part of it)
1. GTP => Formamidopyrimidine nucleoside triphosphate. Reaction R00428 (C770_GR4Chr1440), as in step 1 of reaction sequence 1.
2. Formamidopyrimidine nucleoside triphosphate => 2,5-Diaminopyrimidine nucleoside triphosphate. Reaction R05046 (C770_GR4Chr1440), as in step 2 of reaction sequence 1.
3. 2,5-Diaminopyrimidine nucleoside triphosphate => 2,5-Diamino-6-(5'-triphosphoryl-3',4'-trihydroxy-2'-oxopentyl)-amino-4-oxopyrimidine. Reaction R05048 (C770_GR4Chr1440), as in step 3 of reaction sequence 1.
4. 2,5-Diamino-6-(5'-triphosphoryl-3',4'-trihydroxy-2'-oxopentyl)-amino-4-oxopyrimidine => 7,8-Dihydroneopterin 3'-triphosphate. Reaction R04639 (C770_GR4Chr1440), as in step 4 of reaction sequence 1.
5. 7,8-Dihydroneopterin 3'-triphosphate => 6-Carboxy-5,6,7,8-tetrahydropterin. 7,8-Dihydroneopterin 3'-triphosphate + H2O <=> 6-Carboxy-5,6,7,8-tetrahydropterin + Acetaldehyde + Triphosphate (R09959, EC 4.1.2.50). Catalysed by 6-pyruvoyltetrahydropterin/6-carboxytetrahydropterin synthase: C770_GR4pD0523.
6. 6-Carboxy-5,6,7,8-tetrahydropterin => 7-Carboxy-7-carbaguanine. 6-Carboxy-5,6,7,8-tetrahydropterin <=> 7-Carboxy-7-carbaguanine + Ammonia (R10002, EC 4.3.99.3). Catalysed by 7-carboxy-7-deazaguanine synthase: C770_GR4pD0524.
7. 7-Carboxy-7-carbaguanine => 7-Cyano-7-carbaguanine. 2 ATP + Ammonia + 7-Carboxy-7-carbaguanine <=> 2 AMP + 2 Diphosphate + 7-Cyano-7-carbaguanine (R09978, EC 6.3.4.20). Catalysed by 7-cyano-7-deazaguanine synthase: C770_GR4pD0522.
8. 7-Cyano-7-carbaguanine => 7-Aminomethyl-7-carbaguanine. Reaction R07605. No gene is listed for this step.

Further reactions
  GTP => 2,5-Diamino-6-(5-phospho-D-ribosylamino)pyrimidin-4(3H)-one. GTP + 4 H2O <=> Formate + 2,5-Diamino-6-(5-phospho-D-ribosylamino)pyrimidin-4(3H)-one + 2 Orthophosphate (R00425, EC 3.5.4.25). Catalysed by 3,4-dihydroxy 2-butanone 4-phosphate synthase / GTP cyclohydrolase II: C770_GR4Chr0901.
  7,8-Dihydroneopterin 3'-triphosphate => 6-Pyruvoyltetrahydropterin. 7,8-Dihydroneopterin 3'-triphosphate <=> 6-Pyruvoyltetrahydropterin + Triphosphate (R04286, EC 4.2.3.12). Catalysed by 6-pyruvoyltetrahydropterin/6-carboxytetrahydropterin synthase: C770_GR4pD0523.
  7,8-Dihydroneopterin => 7,8-Dihydroxanthopterin. 7,8-Dihydroneopterin + Oxygen <=> 7,8-Dihydroxanthopterin + Formate + Glycolaldehyde (R11037, EC 1.13.11.81). Catalysed by 7,8-dihydroneopterin aldolase/epimerase/oxygenase: C770_GR4Chr1861.
  7,8-Dihydroneopterin <=> 7,8-Dihydromonapterin (R11073, EC 5.1.99.8). Catalysed by 7,8-dihydroneopterin aldolase/epimerase/oxygenase: C770_GR4Chr1861.
  Dihydrofolate <=> Folate. Dihydrofolate + NAD+ <=> Folate + NADH + H+ (R02235, EC 1.5.1.3). Catalysed by dihydrofolate reductase: C770_GR4Chr2179.
  Folate => Tetrahydrofolate. Tetrahydrofolate + 2 NAD+ <=> Folate + 2 NADH + 2 H+ (R00937, EC 1.5.1.3). Catalysed by dihydrofolate reductase: C770_GR4Chr2179.
  Tetrahydrofolate <=> THF-L-glutamate. ATP + Tetrahydrofolate + L-Glutamate <=> ADP + Orthophosphate + THF-L-glutamate (R00942, EC 6.3.2.17). Catalysed by dihydrofolate synthase / folylpolyglutamate synthase: C770_GR4Chr0031.
  Folate => Tetrahydrofolate. Tetrahydrofolate + 2 NADP+ <=> Folate + 2 NADPH + 2 H+ (R00940, EC 1.5.1.3). Catalysed by dihydrofolate reductase: C770_GR4Chr2179.
  Dihydrofolate <=> Folate. Dihydrofolate + NADP+ <=> Folate + NADPH + H+ (R02236, EC 1.5.1.3). Catalysed by dihydrofolate reductase: C770_GR4Chr2179.
  4a-Hydroxytetrahydrobiopterin => Dihydrobiopterin. 4a-Hydroxytetrahydrobiopterin <=> Dihydrobiopterin + H2O (R04734, EC 4.2.1.96). Catalysed by 4a-hydroxytetrahydrobiopterin dehydratase: C770_GR4Chr3304.
  7,8-Dihydrobiopterin => Tetrahydrobiopterin. Tetrahydrobiopterin + NADP+ <=> 7,8-Dihydrobiopterin + NADPH + H+ (R11765, EC 1.5.1.3). Catalysed by dihydrofolate reductase: C770_GR4Chr2179.
  Molybdoenzyme molybdenum cofactor => Guanylyl molybdenum cofactor. Molybdoenzyme molybdenum cofactor + GTP <=> Guanylyl molybdenum cofactor + Diphosphate (R11581, EC 2.7.7.77). Catalysed by molybdenum cofactor guanylyltransferase: C770_GR4Chr1921.
  Chorismate => 4-Amino-4-deoxychorismate. Chorismate + L-Glutamine <=> 4-Amino-4-deoxychorismate + L-Glutamate (R01716, EC 2.6.1.85). Catalysed by para-aminobenzoate synthetase component I: C770_GR4Chr2924.
  4-Amino-4-deoxychorismate => 4-Aminobenzoate. 4-Amino-4-deoxychorismate <=> 4-Aminobenzoate + Pyruvate (R05553, EC 4.1.3.38). Catalysed by 4-amino-4-deoxychorismate lyase: C770_GR4Chr2925.
  THF-polyglutamate <=> THF-polyglutamate. ATP + THF-polyglutamate(n) + L-Glutamate <=> ADP + Orthophosphate + THF-polyglutamate(n+1) (R04241, EC 6.3.2.17). Catalysed by dihydrofolate synthase / folylpolyglutamate synthase: C770_GR4Chr0031.

Other genes on the map
  C770_GR4Chr1799: Molybdopterin biosynthesis enzyme

This pathway is Folate biosynthesis - Sinorhizobium meliloti GR4.
KEGG pathway smeg00790
Class: Metabolism > Metabolism of cofactors and vitamins

Modules complete in this genome
  Tetrahydrofolate biosynthesis, GTP => THF (M00126)
  Molybdenum cofactor biosynthesis, GTP => molybdenum cofactor (M00880)
